Organism: Chitinilyticum piscinae. Proteins placed by automatic annotation (unreviewed entries).

Member: lipid IVA 3-deoxy-D-manno-octulosonic acid transferase (EC 2.4.99.12). Genes: waaA (INR99_03790, A0A8J7FIK6)
  lipid IVA (E. coli) + CMP-3-deoxy-beta-D-manno-octulosonate = alpha-Kdo-(2->6)-lipid IVA (E. coli) + CMP + H(+) [RHEA:28066]

Pathway: LPS core biosynthesis (bacterial outer membrane biogenesis) in Chitinilyticum piscinae.
